A KEGG organism pathway
Organism: Methanocaldococcus lauensis SG1 (Prokaryotes > Archaea > Methanobacteriota > Methanocaldococcus)
Projected from a reference pathway through KEGG orthologs, so not all of it need apply to this organism.

## Genes
- pan (MLASG1_0417): Proteasome-activating nucleotidase [K03420]
- psmA (MLASG1_0927): Proteasome subunit alpha [K03432; EC 3.4.25.1]
- psmB (MLASG1_0482): Proteasome subunit beta [K03433; EC 3.4.25.1]

Name of this pathway: Proteasome - Methanocaldococcus lauensis SG1
KEGG pathway mesa03050
Class: Genetic Information Processing > Folding, sorting and degradation

The proteasome is a protein-destroying apparatus involved in many essential cellular functions, such as regulation of cell cycle, cell differentiation, signal transduction pathways, antigen processing for appropriate immune responses, stress signaling, inflammatory responses, and apoptosis. It is capable of degrading a variety of cellular proteins in a rapid and timely fashion and most substrate proteins are modified by ubiquitin before their degradation by the proteasome. The proteasome is a large protein complex consisting of a proteolytic core called the 20S particle and ancillary factors that regulate its activity in various ways. The most common form is the 26S proteasome containing one 20S core particle and two 19S regulatory particles that enable the proteasome to degrade ubiquitinated proteins by an ATP-dependent mechanism. Another form is the immunoproteasome containing two 11S regulatory particles, PA28 alpha and PA28 beta, which are induced by interferon gamma under the conditions of intensified immune response. Other regulatory particles include PA28 gamma and PA200. Although PA28 gamma also belongs to a family of activators of the 20S proteasome, it is localized within the nucleus and forms a homoheptamer. PA28 gamma has been implicated in the regulation of cell cycle progression and apoptosis. PA200 has been identified as a large nuclear protein that stimulates proteasomal hydrolysis of peptides.
